Organism: Brassica rapa
Source: PlantRegMap (part 1 of 2)
Method: promoter motif matches that lie in conserved elements or pass the FunTFBS conservation filter

Targets with a functional binding site (FunTFBS) (602):
LOC103834876, LOC103842317, LOC103860330, LOC103869042, LOC103869626, LOC103834441, LOC103870376, LOC103845185, LOC103872970, LOC103855217, LOC103841861, LOC103858385, LOC103829063, LOC103863604, LOC103857472, LOC103845777, LOC103845712, LOC103875289, LOC103831979, LOC103851398, LOC103831542, LOC103840442, LOC103860749, LOC103854273, LOC103868951,
LOC103849485, LOC103856689, LOC103850681, LOC103836038, LOC103847576, LOC103864946, LOC103845296, LOC103872788, LOC103843424, LOC103874578, TRNAP-AGG, LOC103832766, LOC103853641, LOC103839604, LOC103866504, LOC103842676, LOC103847659, LOC103853956, LOC103837370, LOC103857372, LOC103867115, LOC103859765, LOC103865181, LOC103858470, TRNAS-CGA,
LOC103837897, LOC103875197, LOC103831544, LOC103846873, LOC103851720, LOC103841124, LOC103841986, LOC103832043, LOC103864677, LOC103850578, LOC103860771, LOC103847357, LOC103862420, LOC103872275, LOC103831043, LOC103850679, LOC103859358, LOC103870656, LOC103865019, LOC103837717, LOC103842785, LOC103842082, LOC103866713, LOC103857342, LOC103856403,
LOC103830982, LOC103830608, LOC103833420, LOC103831978, LOC103870442, LOC103835742, LOC103865503, LOC103832839, LOC103838234, LOC103852552, LOC103867094, LOC103847268, LOC103855760, LOC103858052, LOC103853229, LOC103855296, LOC103867155, LOC103869718, LOC103834675, LOC103838786, LOC103856405, LOC103845461, LOC103849775, LOC103849859, LOC103856952,
LOC103864892, LOC103851434, LOC103855151, LOC103870511, LOC103839622, LOC103835965, LOC103866383, LOC103868731, LOC103865527, LOC103866682, LOC103843274, LOC103852014, LOC103874907, LOC103830735, LOC103850929, LOC103827626, LOC103861735, LOC103865518, LOC103856750, LOC103845001, LOC103841194, LOC103863485, LOC103846587, LOC103841409, LOC103841026,
LOC103846816, LOC103872567, LOC103835618, LOC103843008, LOC103870638, LOC103850348, LOC103853393, LOC103845404, LOC103845084, LOC103836455, LOC103830825, LOC103867792, LOC103844170, LOC103869884, LOC103847508, LOC103841661, LOC103863997, LOC103842873, LOC103851790, LOC103869323, LOC103843467, LOC103869882, LOC103856245, LOC103874147, LOC103831658,
LOC103861247, LOC103867627, LOC103845028, LOC103828579, LOC103866460, LOC103834625, LOC103874699, LOC103875118, LOC103849088, LOC103848282, LOC103836190, LOC103847168, LOC103847530, LOC103835990, LOC103866431, LOC103835189, LOC103870658, LOC103861997, LOC103857899, LOC103859290, LOC103848278, LOC103870468, LOC103863425, LOC103846208, LOC103850429,
LOC103832557, LOC103855090, LOC103857775, LOC103866501, LOC103853551, LOC103870739, LOC103870682, LOC103836977, LOC103834105, LOC103863427, LOC103839501, LOC103868789, LOC103864697, LOC103858979, LOC103831501, LOC103856575, LOC103842244, LOC103846785, LOC103866432, LOC103875386, LOC103859166, LOC103857739, LOC103856826, LOC103864215, LOC103831530,
LOC103873959, LOC103870895, LOC103860540, LOC103874743, LOC103866420, LOC103859293, LOC103870784, LOC103832276, LOC103872090, LOC103838238, LOC103836464, LOC103870096, LOC103853864, LOC103846914, LOC103839030, LOC103843588, LOC103860112, LOC103857606, LOC103863841, LOC103838116, LOC103863221, LOC103847325, LOC103844603, LOC103862328, LOC103865496,
LOC103843692, LOC103857555, LOC103852005, LOC103868756, LOC103855380, LOC103830761, LOC103857938, LOC103873088, LOC103832820, LOC103833982, LOC103830397, LOC103845271, LOC103871823, LOC103872403, LOC103842689, LOC103842559, LOC103867629, LOC103863685, LOC103863426, LOC103829064, LOC103869007, LOC103860826, LOC103837231, LOC103870102, LOC103859787,
LOC103868060, LOC103846377, LOC103859988, LOC103850545, LOC103855136, LOC103869046, LOC103840224, LOC103855911, LOC103835252, LOC103862963, LOC103847555, LOC103859308, LOC103830602, LOC103864743, LOC103841921, LOC103843228, LOC103829010, LOC103859570, LOC103870666, TRNAS-GCU, LOC103847980, LOC103868719, LOC103845891, LOC103849206, LOC103854697,
LOC103852003, LOC103850045, LOC103829164, LOC103863467, LOC103865810, LOC103851768, LOC103853554, LOC103861353, LOC103870894, LOC103843691, LOC103857597, LOC103871222, LOC103845247, LOC103848008, LOC103854427, LOC103870528, LOC103844558, LOC103849227, LOC103866347, LOC103856402, LOC103867818, LOC103872617, LOC103831302, LOC103856717, LOC103845248,
LOC103856362, LOC103842090, LOC103859307, LOC103845333, LOC103857170, LOC103844655, LOC103835398, LOC103835440, TRNAN-GUU, LOC103850079, LOC103857179, LOC103843519, LOC103855656, LOC103831019, LOC103842188, LOC103833199, LOC103846817, LOC103828733, LOC103829139, LOC103827695, LOC103875190, LOC103867519, LOC103856715, LOC103841401, LOC103837569,
LOC103840178, LOC103870888, LOC103835484, LOC103859616, LOC103844605, LOC103835821, LOC103855789, LOC103871053, LOC103839174, LOC103859254, LOC103833244, LOC103874037, LOC103829668, LOC103842040, LOC103850111, LOC103870619, LOC103871577, LOC103832527, LOC103859825, LOC103866694, LOC103839234, LOC103841368, LOC103829359, LOC103836669, LOC103851069,
LOC103848841, LOC103831287, LOC103869148, LOC103853382, LOC103828846, LOC103857243, LOC103864384, LOC103853997, LOC103869709, LOC103857702, LOC103873854, LOC103871921, LOC103865016, LOC103866828, LOC103859024, LOC103828885, LOC103827735, LOC103864015, LOC103842879, LOC103836016, LOC103845524, LOC103856694, LOC103847205, LOC103844332, LOC103844465,
LOC103846430, TRNAW-CCA, LOC103831868, LOC103840509, LOC103853334, LOC103874316, LOC103830860, LOC103834021, LOC103842314, LOC103855518, LOC103831007, LOC103841727, LOC103847452, LOC103840670, LOC103848180, LOC103839489, LOC103829671, LOC103870443, LOC103863434, LOC103853367, LOC103875300, LOC103872518, LOC103861149, LOC103847598, LOC103871418,
TRNAD-GUC, LOC103831316, LOC103832949, LOC103858107, LOC103829989, LOC103827676, LOC103833399, LOC103836129, LOC103836596, LOC103871852, LOC103866208, LOC103838652, LOC103866700, LOC103875301, LOC103836025, LOC103830622, LOC103838328, LOC103828365, LOC103857686, LOC103841216, LOC103861876, LOC103865677, LOC103835588, LOC103855214, LOC103870778,
LOC103866152, LOC103858198, LOC103839096, LOC103867708, LOC103859886, LOC103842361, LOC103834778, LOC103864460, LOC103868496, LOC103847962, LOC103831511, LOC103834139, LOC103861859, LOC103857919, LOC103838155, LOC103846584, LOC103840176, LOC103868920, LOC103830938, LOC103843172, LOC103863020, LOC103869796, LOC103874040, LOC103833739, LOC103833973,
LOC103827918, LOC103833699, LOC103861569, LOC103832556, LOC103841818, LOC103836011, LOC103834156, LOC103855498, LOC103849829, LOC103839511, LOC103861163, LOC103856361, LOC103836086, LOC103837738, LOC103829201, TRNAK-UUU, LOC103838732, LOC103853091, LOC103871546, LOC103837369, LOC103852655, LOC103869265, LOC103869122, LOC103867948, LOC103852670,
LOC103862582, LOC103832310, LOC103846757, LOC103857877, LOC103872636, LOC103842378, LOC103853345, LOC103869406, LOC103842792, LOC103863423, LOC103850836, LOC103849520, LOC103870700, LOC103867518, LOC103832540, LOC103832441, LOC103865728, LOC103855977, LOC103842288, LOC103834031, LOC103851724, LOC103874901, LOC103838204, LOC103846721, LOC103841897,
LOC103846234, LOC103851721, LOC103853487, LOC103861418, LOC103868378, LOC103859887, LOC103827608, LOC103858840, LOC103855991, LOC103834858, LOC103863681, LOC103863428, LOC103842690, LOC103829119, LOC103858379, LOC103859633, LOC103859328, LOC103866272, LOC103862156, LOC103856482, LOC103874760, LOC103871868, LOC103853018, LOC103840211, LOC103856434,
LOC103834329, LOC103839825, LOC103839722, LOC103832092, LOC103872752, LOC103858889, LOC103832837, LOC103855154, LOC103864425, LOC103828964, LOC103849448, TRNAQ-CUG, LOC103845612, LOC103843264, LOC103863298, LOC103866607, LOC103843518, LOC103866541, LOC103859682, LOC103847914, LOC103833737, LOC103870544, LOC103874225, LOC103871000, LOC103840754,
LOC103860084, LOC103849863, LOC103859294, LOC103853218, LOC103832455, LOC103859167, LOC103848598, LOC103846955, LOC103858691, LOC103846968, LOC103857241, LOC103863424, LOC103835988, LOC103832768, LOC103830501, LOC103855756, LOC103869740, LOC103866471, LOC103843275, LOC103873106, LOC103868872, LOC103839241, LOC103857242, LOC103851882, LOC103834075,
LOC103872613, LOC103852725, LOC103834101, LOC103856834, LOC103856126, LOC103871011, LOC103857198, LOC103865591, LOC103832118, LOC103844331, LOC103857182, LOC103858892, TRNAV-UAC, LOC103870525, LOC103841459, LOC103828741, LOC103871591, LOC103837459, LOC103845710, LOC103855651, LOC103857402, LOC103848582, LOC103858739, LOC103874819, LOC103838502,
LOC103853496, LOC103837187

Targets with a motif in a conserved element (1739):
LOC103836198, LOC103853538, LOC103869701, LOC103841927, LOC103846109, LOC103833400, LOC103841511, LOC103835428, LOC103848014, LOC103871564, LOC103846209, LOC103855618, LOC103869699, LOC103874564, LOC103831067, LOC103839194, LOC103834696, LOC103861937, LOC103839578, LOC103867345, LOC103833745, LOC103870581, LOC103834649, LOC103872315, LOC103838043,
LOC103851226, LOC103856304, LOC103860738, LOC103850074, LOC103836645, LOC103844206, LOC103834935, LOC103847001, LOC103859302, LOC103827753, LOC103846231, LOC103858508, LOC103850402, LOC103829517, LOC103852120, LOC103843672, LOC103873859, LOC103858995, LOC103854137, LOC103830764, LOC103845700, LOC103846975, LOC103867727, LOC103853303, LOC103853089,
LOC103834842, LOC103848884, LOC103875084, LOC103863793, LOC103831282, LOC103854583, LOC103865356, LOC103842175, LOC103831756, LOC103845623, LOC103862123, LOC103842248, LOC103830395, LOC103833938, LOC103875164, LOC103849243, LOC103831155, LOC103837678, LOC103871434, LOC103853032, LOC103834426, LOC103858913, LOC103870995, LOC103833979, LOC103831053,
LOC103846901, LOC103851319, LOC103827616, LOC103865411, LOC103841740, LOC103846977, LOC103853607, LOC103862032, LOC103871138, LOC103864873, LOC103847690, LOC103868950, LOC103842499, LOC103845418, LOC103838394, LOC103834191, LOC103831911, LOC103869485, LOC103843765, LOC103865593, LOC103831704, LOC103859752, LOC103870448, LOC103829910, LOC103863384,
LOC103850987, LOC103838956, LOC103872129, LOC103850708, LOC103828081, LOC103870067, LOC103853730, LOC103847414, LOC103836892, LOC103855936, LOC103854645, LOC103854496, LOC103844749, LOC103865352, LOC103863495, LOC103855617, LOC103828187, LOC103859086, LOC103868237, LOC103836249, LOC103851606, LOC103852714, LOC103839837, LOC103828105, LOC103872930,
LOC103828109, LOC103830832, LOC103871554, LOC103846999, LOC103837564, LOC103843434, LOC103835526, LOC103862481, LOC103837503, LOC103872367, LOC103869657, LOC103875346, LOC103853266, LOC103855984, LOC103827664, LOC103836512, LOC103871135, LOC103873323, LOC103841554, LOC103869555, LOC103858512, LOC103846906, LOC103855369, LOC103874062, LOC103853626,
LOC103864093, LOC103870636, LOC103835220, LOC103848458, LOC103874210, LOC103859060, LOC103873881, LOC103839659, LOC103850415, LOC103851764, LOC103836282, LOC103850078, LOC103850236, LOC103851765, LOC103834431, LOC103864717, LOC103866680, LOC103850194, LOC103859388, LOC103871628, LOC103835740, LOC103855068, LOC103859128, LOC103873407, LOC103860706,
LOC103865395, LOC103835800, LOC103874464, LOC103840717, LOC103862904, LOC103850450, LOC103866795, LOC103827600, LOC103844070, LOC103840010, LOC103853200, LOC103837787, LOC103838115, LOC103864713, LOC103842498, LOC103843654, LOC103851194, LOC103861077, LOC103850909, LOC103833309, LOC103848811, LOC103867272, LOC103850857, LOC103850040, LOC103838936,
LOC103846309, LOC103866103, LOC103849064, LOC103828213, LOC103831909, LOC103845980, LOC103870274, LOC103847250, LOC103860558, LOC103871898, LOC103863100, LOC103864465, LOC103840453, LOC103873002, LOC103870140, LOC103857404, LOC103846080, LOC103875109, LOC103872785, LOC103859454, LOC103836609, LOC103862412, LOC103869669, LOC103851427, LOC103869377,
LOC103844033, LOC103868684, LOC103838079, LOC103871897, LOC103860908, LOC103859057, LOC103866049, LOC103835420, LOC103847121, LOC103853691, LOC103875460, LOC103832595, LOC103854713, LOC103831698, LOC103850620, LOC103846256, LOC103832016, LOC103844997, LOC103837742, LOC103829527, LOC103843633, LOC103870491, LOC103864199, LOC103840646, LOC103846117,
LOC103875290, LOC103850296, LOC103828172, LOC103874988, LOC103872590, LOC103846694, LOC103869601, LOC103838606, LOC103873001, LOC103854362, LOC103850897, LOC103858376, LOC103844515, LOC103832088, LOC103870196, LOC103870481, LOC103869422, LOC103862129, LOC103871760, LOC103854768, LOC103842129, LOC103830806, LOC103869491, LOC103868110, LOC103873899,
LOC103849416, LOC103871284, LOC103830206, LOC103833989, LOC103830365, LOC103854982, LOC103837695, LOC103837904, LOC103871983, LOC103844289, LOC103864260, LOC103832876, LOC103855280, LOC103847182, LOC103844080, LOC103843965, LOC103871761, LOC103835566, LOC103858515, LOC103857395, LOC103852010, LOC103835133, LOC103828555, LOC103866896, LOC103871964,
LOC103865199, LOC103860910, LOC103854524, TRNASTOP-CUA, LOC103838171, LOC103855167, LOC103865723, LOC103847525, LOC103832192, LOC103840067, LOC103849768, LOC103840900, LOC103839321, LOC103855135, LOC103852176, LOC103870388, LOC103844232, LOC103849359, LOC103861650, LOC103855247, LOC103831220, LOC103837704, LOC103841699, LOC103865867, LOC103864030,
LOC103864270, LOC103840165, LOC103858112, LOC103865559, LOC103839075, LOC103858996, LOC103852069, LOC103833834, LOC103838686, LOC103874990, LOC103838140, LOC103841125, LOC103833810, LOC103864596, LOC103836617, LOC103835536, LOC103870262, LOC103838659, LOC103836697, LOC103847158, LOC103829085, LOC103868049, LOC103866289, LOC103861499, LOC103843670,
LOC103871224, LOC103867243, LOC103861350, LOC103872921, LOC103843972, LOC103869916, LOC103853831, LOC103851799, LOC103843752, LOC103874033, LOC103843375, LOC103848478, LOC103831688, LOC103837974, LOC103847088, LOC103842199, LOC103828995, LOC103858123, LOC103867114, LOC103867854, LOC103867083, LOC103841150, LOC103855636, LOC103863315, LOC103866853,
LOC103862112, LOC103831284, LOC103859040, LOC103844010, LOC103829368, LOC103834721, LOC103865722, LOC103872846, LOC103866495, LOC103866622, LOC103842915, LOC103870624, LOC103832216, LOC103842092, LOC103869084, LOC103847180, LOC103827838, LOC103857554, LOC103858522, LOC103850180, LOC103864541, LOC103851184, LOC103839176, LOC103870706, LOC103835739,
LOC103843146, LOC103849253, LOC103871986, LOC103867103, LOC103873196, LOC103840518, LOC103845826, LOC103865283, LOC103869567, LOC103843671, LOC103843805, LOC103830695, LOC103859331, LOC103869424, LOC103864788, LOC103834934, LOC103856355, LOC103862489, TRNAL-CAG, LOC103867060, LOC103845145, LOC103840179, LOC103844636, LOC103829558, LOC103844320,
LOC103844287, LOC103844985, LOC103840431, LOC103870447, LOC103834611, LOC103872835, LOC103827954, LOC103853859, LOC103843956, LOC103863388, LOC103842178, LOC103874455, LOC103873938, LOC103830872, LOC103856249, LOC103849767, LOC103842542, LOC103834220, LOC103846900, LOC103869454, LOC103860158, LOC103873170, LOC103866593, LOC103839189, LOC103846364,
LOC103842629, LOC103867456, LOC103861296, LOC103853527, LOC103865630, LOC103875274, LOC103873743, LOC103872656, LOC103840828, LOC103860557, LOC103873761, LOC103856312, LOC103874059, LOC103831575, LOC103832353, LOC103836514, LOC103850573, LOC103854065, LOC103836414, LOC103850471, LOC103843593, LOC103843753, LOC103870207, LOC103856378, LOC103865991,
LOC103860907, LOC103847317, LOC103874144, LOC103829455, LOC103850575, LOC103832366, LOC103842855, LOC103851133, LOC103860637, LOC103852042, LOC103835923, LOC103832588, LOC103855131, LOC103875226, LOC103868500, LOC103863603, LOC103828547, LOC103853276, LOC103831094, LOC103856624, LOC103856869, LOC103865481, LOC103829701, LOC103863853, LOC103869362,
LOC103873107, LOC103836441, LOC103867484, LOC103846740, LOC103859404, LOC103841660, LOC103864356, LOC103853789, LOC103872895, LOC103850233, LOC103832375, LOC103867359, LOC103843266, LOC103828023, LOC103867702, LOC103857673, LOC103833993, LOC103861695, TRNAI-UAU, LOC103871618, LOC103870157, LOC103837509, LOC103829960, LOC103874226, LOC103843649,
LOC103848914, LOC103869578, LOC103849781, LOC103871507, LOC103836551, LOC103841176, LOC103847552, LOC103832772, LOC103828188, LOC103834833, LOC103829810, LOC103844513, LOC103865588, LOC103873295, LOC103873215, LOC103859011, LOC103871408, LOC103834960, LOC103862496, LOC103845888, LOC103840945, LOC103842144, LOC103842541, LOC103862372, LOC103854060,
LOC103839760, LOC103875342, LOC103843541, LOC103864288, LOC103851228, TRNAE-UUC, LOC103847235, LOC103836853, LOC103851318, LOC103834981, LOC103837571, LOC103866115, LOC103844582, LOC103851657, LOC103866104, LOC103874363, LOC103841159, LOC103842306, LOC103861568, LOC103858887, LOC103870527, LOC103827542, LOC103857506, LOC103862382, LOC103832539

Regulon: LOC103856843 targets
Product: ethylene-responsive transcription factor ERF115
